Organism: Paradevosia shaoguanensis J5-3, genome GCF_016801025.1 (Alphaproteobacteria); 10 of 11 orthologous groups of one pathway present.

- MurA, UDP-N-acetylglucosamine enolpyruvyl transferase (COG0766; EC 2.5.1.7): JNE37_RS03115 (WP_203065273.1, 430 aa)
  phosphoenolpyruvate + UDP-N-acetyl-alpha-D-glucosamine = UDP-N-acetyl-3-O-(1-carboxyvinyl)-alpha-D-glucosamine + phosphate
- MurB, UDP-N-acetylmuramate dehydrogenase (COG0812; 1.3.1.98): JNE37_RS17990 (WP_203064094.1, 328 aa)
  UDP-N-acetyl-alpha-D-muramate + NADP(+) = UDP-N-acetyl-3-O-(1-carboxyvinyl)-alpha-D-glucosamine + NADPH + H(+)
- MurC, UDP-N-acetylmuramate-alanine ligase (COG0773; EC 6.3.2.8): JNE37_RS15240 (WP_035090892.1, 473 aa)
  UDP-N-acetyl-alpha-D-muramate + L-alanine + ATP = UDP-N-acetyl-alpha-D-muramoyl-L-alanine + ADP + phosphate + H(+)
- MurD, UDP-N-acetylmuramoylalanine-D-glutamate ligase (COG0771; EC 6.3.2.9): JNE37_RS13930 (WP_203063370.1, 433 aa)
  UDP-N-acetyl-alpha-D-muramoyl-L-alanine + D-glutamate + ATP = UDP-N-acetyl-alpha-D-muramoyl-L-alanyl-D-glutamate + ADP + phosphate + H(+)
- MurE, UDP-N-acetylmuramyl tripeptide synthase (COG0769; EC 6.3.2.13): JNE37_RS15215 (WP_246513308.1, 479 aa)
  UDP-N-acetyl-alpha-D-muramoyl-L-alanyl-D-glutamate + meso-2,6-diaminopimelate + ATP = UDP-N-acetyl-alpha-D-muramoyl-L-alanyl-gamma-D-glutamyl-meso-2,6-diaminopimelate + ADP + phosphate + H(+)
- MurF, UDP-N-acetylmuramyl pentapeptide synthase (COG0770; EC 6.3.2.10): JNE37_RS15220 (WP_203063619.1, 464 aa)
  UDP-N-acetyl-alpha-D-muramoyl-L-alanyl-gamma-D-glutamyl-L-lysine + D-alanyl-D-alanine + ATP = UDP-N-acetyl-alpha-D-muramoyl-L-alanyl-gamma-D-glutamyl-L-lysyl-D-alanyl-D-alanine + ADP + phosphate + H(+)
- Rfe, UDP-N-acetylmuramyl pentapeptide phosphotransferase/UDP-N-acetylglucosamine-1-phosphate transferase (COG0472; EC 2.7.8.13): JNE37_RS12605 (WP_052015371.1, 327 aa), JNE37_RS15225 (WP_035030258.1, 361 aa)
  UDP-N-acetyl-alpha-D-muramoyl-L-alanyl-gamma-D-glutamyl-L-lysyl-D-alanyl-D-alanine + di-trans,octa-cis-undecaprenyl phosphate = Mur2Ac(oyl-L-Ala-gamma-D-Glu-L-Lys-D-Ala-D-Ala)-di-trans,octa-cis-undecaprenyl diphosphate + UMP
- MurG, UDP-N-acetylglucosamine:LPS N-acetylglucosamine transferase (COG0707; EC 2.4.1.227): JNE37_RS15235 (WP_203063620.1, 364 aa)
  Mur2Ac(oyl-L-Ala-gamma-D-Glu-L-Lys-D-Ala-D-Ala)-di-trans,octa-cis-undecaprenyl diphosphate + UDP-N-acetyl-alpha-D-glucosamine = beta-D-GlcNAc-(1->4)-Mur2Ac(oyl-L-Ala-gamma-D-Glu-L-Lys-D-Ala-D-Ala)-di-trans,octa-cis-undecaprenyl diphosphate + UDP + H(+)
- DdlA, D-alanine-D-alanine ligase (COG1181; EC 6.3.2.4): JNE37_RS15245 (WP_035090894.1, 306 aa)
  2 D-alanine + ATP = D-alanyl-D-alanine + ADP + phosphate + H(+)
- Alr, Alanine racemase (COG0787; EC 5.1.1.1): JNE37_RS22250 (WP_035034414.1, 377 aa)
  L-alanine = D-alanine
Not found in this genome: MurI (COG0796)

Pathway or system: Mureine biosynthesis.
